Nitrate reduction (assimilation) in Primorskyibacter flagellatus

Class: Nitrogen metabolism. Proteins placed by automatic annotation (unreviewed entries).

Other members. Genes: SAMN06295998_11858 (A0A1W2DWL2)
